Wybutosine-tRNA(Phe) biosynthesis in Prunella fulvescens

Class: tRNA modification. Proteins placed by automatic annotation (unreviewed entries).

Member: tRNA(Phe) 7-[(3-amino-3-carboxypropyl)-4-demethylwyosine(37)-N(4)]-methyltransferase (EC 2.1.1.282). Genes: Tyw3 (PRUFUL_R00613, A0A7L2ZQS2)
  4-demethyl-7-[(3S)-3-amino-3-carboxypropyl]wyosine(37) in tRNA(Phe) + S-adenosyl-L-methionine = 7-[(3S)-3-amino-3-carboxypropyl]wyosine(37) in tRNA(Phe) + S-adenosyl-L-homocysteine + H(+) [RHEA:36635]
Member: tRNA(Phe) {7-[3-amino-3-(methoxycarbonyl)propyl]wyosine(37)-N}-methoxycarbonyltransferase (EC 2.3.1.231); tRNA(Phe) [7-(3-amino-3-carboxypropyl)wyosine(37)-O]-methyltransferase (EC 2.1.1.290). Genes: Lcmt2 (PRUFUL_R13676, A0A7L2ZZ57)
  7-[(3S)-(3-amino-3-methoxycarbonyl)propyl]wyosine(37) in tRNA(Phe) + S-adenosyl-L-methionine + CO2 = wybutosine(37) in tRNA(Phe) + S-adenosyl-L-homocysteine + 2 H(+) [RHEA:37119]
  7-[(3S)-3-amino-3-carboxypropyl]wyosine(37) in tRNA(Phe) + S-adenosyl-L-methionine = 7-[(3S)-(3-amino-3-methoxycarbonyl)propyl]wyosine(37) in tRNA(Phe) + S-adenosyl-L-homocysteine [RHEA:36903]
Other members. Genes: Tyw1 (PRUFUL_R08231, A0A7L2ZL75)
